One subsystem of AGORA2 Methylobacterium populi BJ001, a genome-scale metabolic model of Methylobacterium populi BJ001, version 2.01: 10 reactions and 19 genes.
Reactions are grouped by the subsystem they have in other AGORA2 strains.

reaction | equation | compartment | EC | gene rule | PMID
Alanine Racemase | L-alanine ⇌ D-alanine | cytoplasm | 5.1.1.1 | 441620.7.4424.peg | -
D-alanine--D-alanine ligase (EC 6.3.2.4) | 2 D-alanine + ATP → ADP + D-Alanyl-D-alanine + H+ + phosphate | cytoplasm | 6.3.2.4 | - | -
ala-L[c]:3-oxopropanoate aminotransferase | 2-methyl-3-oxopropanoate + L-alanine ⇌ (S)-3-aminoisobutyric acid + Pyruvate | cytoplasm | 2.6.1.18 | g.1485.peg.2905 | -
N-Acetyl-L-Aspartate Amidohydrolase | N-acetyl-L-aspartate(2-) + H2O → Acetate + L-aspartate | cytoplasm | 3.5.1.15 | g.1485.peg.3386 | -
Argininosuccinate Synthase | L-aspartate + ATP + L-citrulline → AMP + N(omega)-(L-Arginino)succinate + H+ + Diphosphate | cytoplasm | 6.3.4.5 | 441620.7.2306_23.peg | -
Argininosuccinate Lyase | N(omega)-(L-Arginino)succinate ⇌ L-arginine + Fumarate | cytoplasm | 4.3.2.1 | 441620.7.3547_26.peg or 441620.7.973_25.peg | -
Asparagine Synthase (Glutamine-Hydrolysing) | L-aspartate + ATP + L-glutamine + H2O → AMP + L-asparagine + L-glutamate + H+ + Diphosphate | cytoplasm | 6.3.5.4 | 441620.7.5436_11.peg | -
L-Asparagine Amidohydrolase / Cyanoamino Acid Metabolism / Nitrogen Metabolism Ec:3.5.1.1 Ec:3.5.1.38 | L-asparagine + H2O → L-aspartate + Ammonium | cytoplasm | 3.5.1.38 | 441620.7.4874_15.peg or 441620.7.862_15.peg | -
L-aspartase | L-aspartate → Fumarate + Ammonium | cytoplasm | 4.3.1.1 | 441620.7.peg.932 | -
Aspartate Transaminase | 2-Oxoglutarate + L-aspartate ⇌ L-glutamate + Oxaloacetate | cytoplasm | 2.6.1.1 | 441620.7.2078.peg or 441620.7.2331.peg or 441620.7.2499.peg or 441620.7.2661.peg or 441620.7.3341.peg or 441620.7.3981.peg or 441620.7.4757.peg or 441620.7.679.peg or 441620.7.79.peg | -

Genes: 441620.7.4424.peg, 441620.7.3547_26.peg, 441620.7.973_25.peg, 441620.7.2306_23.peg, 441620.7.5436_11.peg, 441620.7.peg.932, 441620.7.2078.peg, 441620.7.2331.peg, 441620.7.2499.peg, 441620.7.2661.peg, 441620.7.3341.peg, 441620.7.3981.peg, 441620.7.4757.peg, 441620.7.679.peg, 441620.7.79.peg, g.1485.peg.2905, g.1485.peg.3386, 441620.7.4874_15.peg, 441620.7.862_15.peg

Subsystem: Alanine and aspartate metabolism